Organism: Rugamonas rivuli. Proteins placed by automatic annotation (unreviewed entries).

Sub-pathway: XMP from IMP
Step 1 of 1: IMP dehydrogenase (EC 1.1.1.205). Genes: guaB (GEV01_00795, A0A843S6Z9)
  IMP + NAD(+) + H2O = XMP + NADH + H(+) [RHEA:11708]

Pathway: XMP biosynthesis via de novo pathway (purine metabolism) in Rugamonas rivuli.
